AMP biosynthesis via salvage pathway in Liquorilactobacillus nagelii

Class: Purine metabolism. Proteins placed by automatic annotation (unreviewed entries).

Sub-pathway: AMP from ADP
Step 1 of 1: adenylate kinase (EC 2.7.4.3). Genes: adk (BSQ50_01375, A0A3S6QTN3)
  AMP + ATP = 2 ADP [RHEA:12973]

Sub-pathway: AMP from adenine
Step 1 of 1: adenine phosphoribosyltransferase (EC 2.4.2.7). Genes: apt (BSQ50_07360, A0A3Q8D0N6)
  AMP + diphosphate = 5-phospho-alpha-D-ribose 1-diphosphate + adenine [RHEA:16609]
